Thymidylate biosynthesis in Candidatus Protofrankia datiscae Dg1

Genome GCF_000177615.2 (Actinomycetota); 4 of 7 orthologous groups present.

- Dcd, dCTP deaminase (COG0717; EC 3.5.4.13): FSYMDG_RS03075 (WP_013872138.1, 202 aa)
- Dut, dUTP pyrophosphatase (dUTPase) (COG0756; EC 3.6.1.23): FSYMDG_RS08820 (WP_237703049.1, 159 aa)
- ThyX, Thymidylate synthase, FAD-dependent (COG1351; EC 2.1.1.148): FSYMDG_RS17890 (WP_043606977.1, 242 aa)
- Tmk, Thymidylate kinase (COG0125; EC 2.7.4.9): FSYMDG_RS09630 (WP_013873342.1, 210 aa), FSYMDG_RS21355 (WP_013875454.1, 917 aa)
Not found in this genome: NrdD (COG1328), Dut2 (COG4508), ThyA (COG0207)
